5-phospho-alpha-D-ribose 1-diphosphate biosynthesis in Mesorhizobium prunaredense

Class: Metabolic intermediate biosynthesis. Proteins placed by automatic annotation (unreviewed entries).

Sub-pathway: 5-phospho-alpha-D-ribose 1-diphosphate from D-ribose 5-phosphate (route I)
Step 1 of 1: ribose-phosphate diphosphokinase (EC 2.7.6.1). Genes: prsA (BQ8794_30165, A0A1R3V9W4)
  D-ribose 5-phosphate + ATP = 5-phospho-alpha-D-ribose 1-diphosphate + AMP + H(+) [RHEA:15609]

Sub-pathway: 5-phospho-alpha-D-ribose 1-diphosphate from D-ribose 5-phosphate (route II)
Step 3 of 3: ribose 1,5-bisphosphate phosphokinase (EC 2.7.4.23). Genes: phnN (BQ8794_140272, A0A1R3V2L9)
  alpha-D-ribose 1,5-bisphosphate + ATP = 5-phospho-alpha-D-ribose 1-diphosphate + ADP [RHEA:20109]

Not placed at a step:
Member: phosphopentomutase (EC 5.4.2.7). Genes: deoB (BQ8794_200245, A0A1R3V5U3)
  2-deoxy-alpha-D-ribose 1-phosphate = 2-deoxy-D-ribose 5-phosphate [RHEA:27658]
  alpha-D-ribose 1-phosphate = D-ribose 5-phosphate [RHEA:18793]
